Protein lipoylation via endogenous pathway in Maribacter orientalis

Class: Protein modification. Proteins placed by automatic annotation (unreviewed entries).

Sub-pathway: protein N(6)-(lipoyl)lysine from octanoyl-[acyl-carrier-protein]
Step 1 of 2: lipoyl(octanoyl) transferase (EC 2.3.1.181). Genes: lipB (SAMN04488008_10212, A0A1H7JD37)
  octanoyl-[ACP] + L-lysyl-[protein] = N(6)-octanoyl-L-lysyl-[protein] + holo-[ACP] + H(+) [RHEA:17665]
Step 2 of 2: lipoyl synthase (EC 2.8.1.8). Genes: lipA (SAMN04488008_11387, A0A1H7X0B1)
  [[Fe-S] cluster scaffold protein carrying a second [4Fe-4S](2+) cluster] + N(6)-octanoyl-L-lysyl-[protein] + 2 oxidized [2Fe-2S]-[ferredoxin] + 2 S-adenosyl-L-methionine + 4 H(+) = [[Fe-S] cluster scaffold protein] + N(6)-[(R)-dihydrolipoyl]-L-lysyl-[protein] + 4 Fe(3+) + 2 hydrogen sulfide + 2 5'-deoxyadenosine + 2 L-methionine + 2 reduced [2Fe-2S]-[ferredoxin] [RHEA:16585]
